MapMan bin: Protein modification > phosphorylation > protein serine/threonine phosphatase superfamily > PPP Fe-Zn-dependent phosphatase families
Species: Quercus lobata
Database: MapMan bin assignment (PLAZA 5.0)
Identifier: 18.4.25.1
Parent bin: Protein modification > phosphorylation > protein serine/threonine phosphatase superfamily
Child terms with annotated genes: Protein modification > phosphorylation > protein serine/threonine phosphatase superfamily > PPP Fe-Zn-dependent phosphatase families > PP1-class phosphatase (9); Protein modification > phosphorylation > protein serine/threonine phosphatase superfamily > PPP Fe-Zn-dependent phosphatase families > PP2A-class  phosphatase complexes (21); Protein modification > phosphorylation > protein serine/threonine phosphatase superfamily > PPP Fe-Zn-dependent phosphatase families > PP4-class phosphatase complex (2); Protein modification > phosphorylation > protein serine/threonine phosphatase superfamily > PPP Fe-Zn-dependent phosphatase families > PP5-class phosphatase (1); Protein modification > phosphorylation > protein serine/threonine phosphatase superfamily > PPP Fe-Zn-dependent phosphatase families > PP6-class phosphatase (2); Protein modification > phosphorylation > protein serine/threonine phosphatase superfamily > PPP Fe-Zn-dependent phosphatase families > PP7-class phosphatase (4); Protein modification > phosphorylation > protein serine/threonine phosphatase superfamily > PPP Fe-Zn-dependent phosphatase families > PPKL-class phosphatase (BSU/BSL) (2); Protein modification > phosphorylation > protein serine/threonine phosphatase superfamily > PPP Fe-Zn-dependent phosphatase families > Shewanella-like phosphatase (SLP) (3)

Protein modification > phosphorylation > protein serine/threonine phosphatase superfamily > PPP Fe-Zn-dependent phosphatase families > PP1-class phosphatase (9):
- QL09p031167
- LOC115980122 (serine/threonine-protein phosphatase PP1)
- QL07p030533
- TOPP2 (type one serine/threonine protein phosphatase 2)
- QL03p031634
- QL06p017526
- TOPP4 (type one serine/threonine protein phosphatase 4)
- QL07p031531
- QL02p033271

Protein modification > phosphorylation > protein serine/threonine phosphatase superfamily > PPP Fe-Zn-dependent phosphatase families > PP2A-class  phosphatase complexes (21):
- LOC115953976 (Protein phosphatase 2A regulatory B subunit family protein)
- LOC115959241 (serine/threonine protein phosphatase 2A regulatory subunit B''alpha-like)
- LOC115963361 (serine/threonine protein phosphatase 2A 55 kDa regulatory subunit B)
- LOC115965337 (serine/threonine-protein phosphatase PP2A-2 catalytic subunit-like)
- LOC115967866 (serine/threonine protein phosphatase 2A 57 kDa regulatory subunit B')
- LOC115971429 (Protein phosphatase 2A regulatory B subunit family protein)
- LOC115971441 (serine/threonine protein phosphatase 2A 55 kDa regulatory subunit B)
- LOC115976514 (serine/threonine protein phosphatase 2A 57 kDa regulatory subunit B')
- LOC115976983 (serine/threonine protein phosphatase 2A 57 kDa regulatory subunit B')
- LOC115977124 (serine/threonine-protein phosphatase PP2A-2 catalytic subunit)
- LOC115978669 (serine/threonine-protein phosphatase PP2A catalytic subunit)
- LOC115990743 (serine/threonine-protein phosphatase 2A 65 kDa regulatory subunit A)
- QL03p029909
- QL03p055373
- QL03p055387
- QL05p015495
- QL05p015510
- QL05p016114
- QL06p007990
- QL08p031150
- QL10p025031

Protein modification > phosphorylation > protein serine/threonine phosphatase superfamily > PPP Fe-Zn-dependent phosphatase families > PP4-class phosphatase complex (2):
LOC115994119, LOC115955812

Protein modification > phosphorylation > protein serine/threonine phosphatase superfamily > PPP Fe-Zn-dependent phosphatase families > PP5-class phosphatase (1):
- QL08p043628

Protein modification > phosphorylation > protein serine/threonine phosphatase superfamily > PPP Fe-Zn-dependent phosphatase families > PP6-class phosphatase (2):
QL01p000499, QL01p000334

Protein modification > phosphorylation > protein serine/threonine phosphatase superfamily > PPP Fe-Zn-dependent phosphatase families > PP7-class phosphatase (4):
LOC115959574, LOC115988996, QL01p019305, QL09p003987

Protein modification > phosphorylation > protein serine/threonine phosphatase superfamily > PPP Fe-Zn-dependent phosphatase families > PPKL-class phosphatase (BSU/BSL) (2):
- BSL1 (BRI1 suppressor 1 (BSU1)-like 1)
- QL93p2003_0005

Protein modification > phosphorylation > protein serine/threonine phosphatase superfamily > PPP Fe-Zn-dependent phosphatase families > Shewanella-like phosphatase (SLP) (3):
LOC115966025, QL10p056534, SLP1
